Organism: Brassica napus
Source: MapMan bin assignment (PLAZA 5.0)

Genes assigned to this bin (4):
C03p05120, A03p04560, C03p60620, A06p32290

MapMan bin: Cytoskeleton organisation > plastid movement > accessory motility factor (KAC)
Identifier: 20.5.2
Parent bin: Cytoskeleton organisation > plastid movement
